MapMan bin: RNA processing > RNA surveillance > mRNA deadenylation-dependent decay > mRNA deadenylation > CCR4-NOT complex > deadenylase component CCR4
Species: Zea mays
Database: MapMan bin assignment (PLAZA 5.0)
Identifier: 16.4.2.1.2.1
Parent bin: RNA processing > RNA surveillance > mRNA deadenylation-dependent decay > mRNA deadenylation > CCR4-NOT complex

Genes assigned to this bin (1):
- Zm00001eb223140
